# Chromatin organisation > histone chaperone activities > HIRA histone chaperone complex > component HIRA

Organism: Manihot esculenta
Source: MapMan bin assignment (MapMan store resource 540)

Genes assigned to this bin (1):
- LOC110612926 (protein HIRA)

Identifier: 12.2.3.1
Parent bin: Chromatin organisation > histone chaperone activities > HIRA histone chaperone complex
